Pathway: Protein export - Bdellovibrio sp. qaytius
KEGG pathway bdq03060
Organism: Bdellovibrio sp. qaytius (Prokaryotes > Bacteria > Bdellovibrionota > Bdellovibrio)
Derived from the reference map by orthology, which does not show that the pathway is active here.
Class: Genetic Information Processing > Folding, sorting and degradation

## Genes
- CIK05_12260: preprotein translocase subunit SecY [K03076]
- secE (CIK05_12425): preprotein translocase subunit SecE [K03073]
- secG (CIK05_03895): preprotein translocase subunit SecG [K03075]
- secD (CIK05_07595): protein translocase subunit SecD [K03072]
- secF (CIK05_07600): protein translocase subunit SecF [K03074]
- yajC (CIK05_07590): preprotein translocase subunit YajC [K03210]
- CIK05_16005: membrane protein insertase [K03217]
- CIK05_01970: preprotein translocase subunit SecA [K03070; EC 7.4.2.8]
- CIK05_08835: signal recognition particle protein [K03106; EC 3.6.5.4]
- CIK05_04930: signal recognition particle-docking protein FtsY [K03110]
- CIK05_07725: twin-arginine translocase TatA/TatE family subunit [K03116]
- CIK05_15780: hypothetical protein [K03117]
- tatC (CIK05_15775): twin-arginine translocase subunit TatC [K03118]
- lepB (CIK05_03290): signal peptidase I [K03100; EC 3.4.21.89]
- lepB (CIK05_03295): signal peptidase I [K03100; EC 3.4.21.89]
- lepB (CIK05_03300): signal peptidase I [K03100; EC 3.4.21.89]
- lspA (CIK05_09240): signal peptidase II [K03101; EC 3.4.23.36]
- lspA (CIK05_13865): signal peptidase II [K03101; EC 3.4.23.36]
- CIK05_03100: signal peptidase II [K03101; EC 3.4.23.36]
- lspA (CIK05_10850): signal peptidase II [K03101; EC 3.4.23.36]
